# Steroid biosynthesis - Anopheles arabiensis
KEGG pathway aara00100
Organism: Anopheles arabiensis (Eukaryotes > Animals > Insects > Diptera)
Derived from the reference map by orthology, which does not show that the pathway is active here.
Class: Metabolism > Lipid metabolism

Reactions
4,4-Dimethyl-5alpha-cholesta-8,14,24-trien-3beta-ol => 14-Demethyllanosterol. 14-Demethyllanosterol + NADP+ <=> 4,4-Dimethyl-5alpha-cholesta-8,14,24-trien-3beta-ol + NADPH + H+ (R05639, EC 1.3.1.70). Catalysed by Delta14-sterol reductase (lamin-B receptor): LBR (120894444).
Cholesterol <=> Cholesterol ester. Acyl-CoA + Cholesterol <=> CoA + Cholesterol ester (R01461, EC 2.3.1.26). Catalysed by sterol O-acyltransferase: 120899616, 120899617.
Cholesterol ester => Cholesterol. Cholesterol ester + H2O <=> Cholesterol + Fatty acid (R01462, EC 3.1.1.13). Catalysed by lysosomal acid lipase/cholesteryl ester hydrolase: 120893830, 120894139, 120894381, 120897952, 120903742, 120906127, 120906136.
